# Coenzyme metabolism > iron-sulfur cluster assembly machinery > mitochondrial ISC system > assembly phase > adrenodoxin oxidoreductase (FDXR)

Organism: Lotus japonicus
Source: MapMan bin assignment (MapMan store resource 543)

Genes assigned to this bin (1):
- lotjagi4g1v0447700

Identifier: 7.11.2.1.6
Parent bin: Coenzyme metabolism > iron-sulfur cluster assembly machinery > mitochondrial ISC system > assembly phase
